A KEGG organism pathway
Organism: Lemur catta (Ring-tailed lemur) (Eukaryotes > Animals > Mammals > Primates)
The steps and any description are KEGG's general ones. This genome's genes are matched to them by orthology.

## Genes
* TYRO3 (123628570): tyrosine-protein kinase receptor TYRO3 isoform X1 [K05116; EC 2.7.10.1]
* 123635417: CD209 antigen-like protein 2 isoform X1 [K06563]
* 123635437: LOW QUALITY PROTEIN: CD209 antigen-like [K06563]
* PHB1 (123620743): prohibitin [K17080]
* HAVCR1 (123638025): hepatitis A virus cellular receptor 1 isoform X1 [K20413]
* MXRA8 (123636017): matrix remodeling-associated protein 8 isoform X1 [K24402]

The pathway described above: Virion - Flavivirus and Alphavirus - Lemur catta (Ring-tailed lemur)
KEGG pathway lcat03264
Class: Genetic Information Processing > Information processing in viruses
